Organism: Mus musculus (translated from human by orthology)
Modification: phosphorylation
Evidence: text mining, prediction, high-throughput screens or automatic expansion of pathway diagrams; not curated as such by hand; the effect may be indirect

Proteins and sites reported downstream:
1. Ago2: Tyr394 [REACH; PMID 31981897]; Tyr530 [REACH; PMID 31981897]; Tyr750 [REACH; PMID 31981897]
2. Anxa2: Tyr24 [Sparser; PMID 21237296]
3. Bcar1: Tyr132 [Sparser; PMID 24962474]
4. Blk: Tyr383 [NCI-PID; PMID 11489946, 14967142, 16537894]
5. Cav1: Tyr14 [REACH; PMID 25148256]
6. [this protein]: Tyr416 [RLIMS-P; PMID 7515063]
7. Cttn: Tyr334 [PhosphoNetworks]; Tyr433 [PhosphoNetworks]; Tyr442 [PhosphoNetworks]
8. Egfr: Tyr871 [REACH; PMID 19166869]; Tyr1092 [RLIMS-P; PMID 12771140]
9. Fgr: Tyr400 [NCI-PID; PMID 11489946, 14967142, 16537894]
10. Fundc1: Ser13 [Sparser; PMID 27515049, 29278362]; Tyr18 [Sparser; PMID 27515049, 29278362, 32903665]
11. Fyn: Tyr420 [NCI-PID; PMID 11489946, 14967142, 16537894]
12. Jun: Tyr26 [REACH, Sparser; PMID 16740711, 23593342]; Tyr170 [REACH, RLIMS-P, Sparser; PMID 16740711, 19818398, 23593342]
13. Kdr: Tyr1173 [RLIMS-P; PMID 19050761]
14. Lck: Tyr394 [NCI-PID, REACH, RLIMS-P; PMID 11489946, 14967142, 16537894, 21917715, 8631775]
15. Lrrk2: Ser935 [Sparser; PMID 22723946]
16. Lyn: Tyr316 [PhosphoNetworks]; Tyr397 [NCI-PID; PMID 11489946, 14967142, 16537894]
17. Nfkbia: Tyr42 [REACH; PMID 25671697, 33224945]
18. Pdcd1: Tyr225 [Reactome]; Tyr248 [Reactome]
19. Prag1: Tyr391 [RLIMS-P; PMID 27116701]
20. Prkaca: Tyr331 [PhosphoNetworks]
21. Ptk2: Tyr397 [Sparser; PMID 21709741]; Tyr428 [Sparser; PMID 21709741]; Tyr576 [Sparser; PMID 27803182]; Tyr577 [Sparser; PMID 27803182]; Tyr607 [Sparser; PMID 27803182]; Tyr608 [Sparser; PMID 27803182]; Tyr925 [REACH; PMID 26556867]; Tyr956 [REACH; PMID 26556867]
22. Sdcbp: Tyr4 [Sparser; PMID 32546618]
23. Sdha: Tyr215 [REACH; PMID 22823520]
24. Slc11a1: Tyr15 [REACH; PMID 29723216]
25. Src: Tyr343 [PhosphoNetworks]
26. Stat3: Tyr704 [REACH; PMID 11278729, 28978186]; Tyr705 [REACH; PMID 11278729, 28978186]
27. Sting1: Tyr247 [REACH, Sparser; PMID 32201077]
28. Wwox: Tyr33 [Sparser; PMID 33946771]
29. Yes1: Tyr343 [PhosphoNetworks]; Tyr424 [NCI-PID; PMID 11489946, 14967142, 16537894]

Upstream protein: Csk
Protein name: Tyrosine-protein kinase CSK